Organism: Aquilegia oxysepala
Source: MapMan bin assignment (PLAZA 5.0)

Component IMP1 (3):
Aqoxy1G01767, Aqoxy1G01768, Aqoxy4G00314

Component IMP2 (1):
Aqoxy4G02600

MapMan bin: Protein modification > targeting peptide maturation > mitochondrion > IMP inner mitochondrial membrane signal peptidase heterodimer
Identifier: 18.11.2.1
Parent bin: Protein modification > targeting peptide maturation > mitochondrion
Child terms with annotated genes: Protein modification > targeting peptide maturation > mitochondrion > IMP inner mitochondrial membrane signal peptidase heterodimer > component IMP1 (3); Protein modification > targeting peptide maturation > mitochondrion > IMP inner mitochondrial membrane signal peptidase heterodimer > component IMP2 (1)
